L-histidine biosynthesis in Isoptericola jiangsuensis

Class: Amino-acid biosynthesis. Proteins placed by automatic annotation (unreviewed entries).

Sub-pathway: L-histidine from 5-phospho-alpha-D-ribose 1-diphosphate
Step 1 of 9: ATP phosphoribosyltransferase (EC 2.4.2.17). Genes: hisG (ATJ88_1920, A0A2A9EXE0)
  1-(5-phospho-beta-D-ribosyl)-ATP + diphosphate = 5-phospho-alpha-D-ribose 1-diphosphate + ATP [RHEA:18473]
Step 2 of 9: phosphoribosyl-ATP diphosphatase (EC 3.6.1.31). Genes: hisE (ATJ88_1921, A0A2A9EVR8)
  1-(5-phospho-beta-D-ribosyl)-ATP + H2O = 1-(5-phospho-beta-D-ribosyl)-5'-AMP + diphosphate + H(+) [RHEA:22828]
Step 3 of 9: phosphoribosyl-AMP cyclohydrolase (EC 3.5.4.19); phosphoribosyl-ATP diphosphatase (EC 3.6.1.31). Genes: hisI (ATJ88_1771, A0A2A9EY46)
  1-(5-phospho-beta-D-ribosyl)-5'-AMP + H2O = 1-(5-phospho-beta-D-ribosyl)-5-[(5-phospho-beta-D-ribosylamino)methylideneamino]imidazole-4-carboxamide [RHEA:20049]
  1-(5-phospho-beta-D-ribosyl)-ATP + H2O = 1-(5-phospho-beta-D-ribosyl)-5'-AMP + diphosphate + H(+) [RHEA:22828]
Step 4 of 9: 1-(5-phosphoribosyl)-5-[(5-phosphoribosylamino)methylideneamino]imidazole-4-carboxamide isomerase (EC 5.3.1.16). Genes: hisA (ATJ88_1564, A0A2A9EWJ8)
  1-(5-phospho-beta-D-ribosyl)-5-[(5-phospho-beta-D-ribosylamino)methylideneamino]imidazole-4-carboxamide = 5-[(5-phospho-1-deoxy-D-ribulos-1-ylimino)methylamino]-1-(5-phospho-beta-D-ribosyl)imidazole-4-carboxamide [RHEA:15469]
Step 5 of 9: imidazole glycerol-phosphate synthase (EC 4.3.2.10). Genes: hisF (ATJ88_1768, A0A2A9EWY4)
  5-[(5-phospho-1-deoxy-D-ribulos-1-ylimino)methylamino]-1-(5-phospho-beta-D-ribosyl)imidazole-4-carboxamide + L-glutamine = D-erythro-1-(imidazol-4-yl)glycerol 3-phosphate + 5-amino-1-(5-phospho-beta-D-ribosyl)imidazole-4-carboxamide + L-glutamate + H(+) [RHEA:24793]
Step 5 of 9: imidazole glycerol-phosphate synthase (EC 4.3.2.10); glutaminase (EC 3.5.1.2). Genes: hisH (ATJ88_1563, A0A2A9EX87)
  5-[(5-phospho-1-deoxy-D-ribulos-1-ylimino)methylamino]-1-(5-phospho-beta-D-ribosyl)imidazole-4-carboxamide + L-glutamine = D-erythro-1-(imidazol-4-yl)glycerol 3-phosphate + 5-amino-1-(5-phospho-beta-D-ribosyl)imidazole-4-carboxamide + L-glutamate + H(+) [RHEA:24793]
  L-glutamine + H2O = L-glutamate + NH4(+) [RHEA:15889]
Step 6 of 9: imidazoleglycerol-phosphate dehydratase (EC 4.2.1.19). Genes: hisB (ATJ88_1561, A0A2A9EVH3)
  D-erythro-1-(imidazol-4-yl)glycerol 3-phosphate = 3-(imidazol-4-yl)-2-oxopropyl phosphate + H2O [RHEA:11040]
Step 7 of 9: histidinol-phosphate transaminase (EC 2.6.1.9). Genes: hisC (ATJ88_1560, A0A2A9EUR9)
  L-histidinol phosphate + 2-oxoglutarate = 3-(imidazol-4-yl)-2-oxopropyl phosphate + L-glutamate [RHEA:23744]
Step 8 of 9: histidinol-phosphatase (EC 3.1.3.15). Genes: ATJ88_2734 (A0A2A9EXZ5)
  L-histidinol phosphate + H2O = L-histidinol + phosphate [RHEA:14465]
Step 9 of 9: histidinol dehydrogenase (EC 1.1.1.23). Genes: hisD (ATJ88_1553, A0A2A9EX76)
  L-histidinol + 2 NAD(+) + H2O = L-histidine + 2 NADH + 3 H(+) [RHEA:20641]
